MapMan bin: Cell division > meiotic recombination > meiotic crossover > class I interference-sensitive crossover pathway > SHOC1-PTD heterodimer > component PTD
Species: Oryza sativa Japonica Group
Database: MapMan bin assignment (MapMan store resource 541)
Identifier: 13.3.5.1.5.1
Parent bin: Cell division > meiotic recombination > meiotic crossover > class I interference-sensitive crossover pathway > SHOC1-PTD heterodimer

Genes assigned to this bin (1):
- LOC4339770 (protein PARTING DANCERS homolog)
